Pyrimidine biosynthesis in Thomasclavelia ramosa FDAARGOS 1105

Genome GCF_016728785.1 (Erysipelotrichia); 8 of 10 orthologous groups present.

- PyrB, Asparta (COG0540; Hte carbamoyltransferase, catalytic subunit): I6I62_RS07560 (WP_008792946.1, 290 aa)
- AllB, Dihydroorotase (COG0044; EC 3.5.2.3): I6I62_RS07555 (WP_003537806.1, 422 aa)
- PyrD, Dihydroorotate dehydrogenase (COG0167; EC 1.3.5.2): I6I62_RS07545 (WP_003537809.1, 305 aa)
- PyrE, Orotate phosphoribosyltransferase (COG0461; EC 2.4.2.10): I6I62_RS06455 (WP_003538081.1, 210 aa)
- PyrF, Orotidine-5'-phosphate decarboxylase (COG0284; EC 4.1.1.23): I6I62_RS06460 (WP_003538080.1, 235 aa)
- Adk, Adenylate kinase (COG0563; EC 2.7.4.3): I6I62_RS15530 (WP_003536847.1, 215 aa)
- PyrH, Uridylate kinase (COG0528; EC 2.7.4.22): I6I62_RS05780 (WP_003538233.1, 238 aa)
- PyrG, CTP synthase (UTP-ammonia lyase) (COG0504; EC 6.3.4.2): I6I62_RS16070 (WP_003537020.1, 534 aa)
Not found in this genome: PyrC (COG0418), Ndk (COG0105)
